Organism: Salirhabdus euzebyi. Proteins placed by automatic annotation (unreviewed entries).

Sub-pathway: L-glutamate from L-proline
Step 1 of 2: proline dehydrogenase (EC 1.5.5.2). Genes: HNQ94_001118 (A0A841Q2C4)
  L-proline + a quinone = (S)-1-pyrroline-5-carboxylate + a quinol + H(+) [RHEA:23784]
Step 2 of 2: L-glutamate gamma-semialdehyde dehydrogenase (EC 1.2.1.88). Genes: rocA (HNQ94_003388, A0A841Q8G6)
  L-glutamate 5-semialdehyde + NAD(+) + H2O = L-glutamate + NADH + 2 H(+) [RHEA:30235]

Pathway: L-proline degradation into L-glutamate (amino-acid degradation) in Salirhabdus euzebyi.
